Cysteine and methionine metabolism - Flavobacterium ammonificans
KEGG pathway fao00270
Organism: Flavobacterium ammonificans (Prokaryotes > Bacteria > Bacteroidota > Flavobacterium)
Genes are placed on KEGG's reference pathway by orthology. The organism may not use every step.
Class: Metabolism > Amino acid metabolism

Methionine biosynthesis, aspartate => homoserine => methionine (module M00017, partly present):
1. L-Aspartate => 4-Phospho-L-aspartate. ATP + L-Aspartate <=> ADP + 4-Phospho-L-aspartate (R00480, EC 2.7.2.4). Catalysed by aspartate kinase: lysC (SHINM13_02790); bifunctional aspartokinase / homoserine dehydrogenase 1: thrA_1 (SHINM13_09070), thrA_2 (SHINM13_18080).
2. 4-Phospho-L-aspartate => L-Aspartate 4-semialdehyde. L-Aspartate 4-semialdehyde + Orthophosphate + NADP+ <=> 4-Phospho-L-aspartate + NADPH + H+ (R02291, EC 1.2.1.11). Catalysed by aspartate-semialdehyde dehydrogenase: asd (SHINM13_07960).
3. L-Aspartate 4-semialdehyde <=> L-Homoserine. L-Homoserine + NAD+ <=> L-Aspartate 4-semialdehyde + NADH + H+ (R01773, EC 1.1.1.3). Catalysed by bifunctional aspartokinase / homoserine dehydrogenase 1: thrA_1, thrA_2. Alternatively: L-Homoserine + NADP+ <=> L-Aspartate 4-semialdehyde + NADPH + H+ (R01775, EC 1.1.1.3). Catalysed by bifunctional aspartokinase / homoserine dehydrogenase 1: thrA_1, thrA_2.
4. L-Homoserine <=> O-Succinyl-L-homoserine. Reaction R01777. No gene is listed for this step.
5. O-Succinyl-L-homoserine => L-Cystathionine. Reaction R03260. No gene is listed for this step.
6. From the product of step 3: L-Homoserine => O-Phospho-L-homoserine. ATP + L-Homoserine <=> ADP + O-Phospho-L-homoserine (R01771, EC 2.7.1.39). Catalysed by homoserine kinase: thrB (SHINM13_18090).
7. O-Phospho-L-homoserine => L-Cystathionine. Reaction R13363. No gene is listed for this step.
8. L-Cystathionine => L-Homocysteine. Reaction R01286. No gene is listed for this step.
9. L-Homocysteine => L-Methionine. 5-Methyltetrahydrofolate + L-Homocysteine <=> Tetrahydrofolate + L-Methionine (R00946, EC 2.1.1.13). Catalysed by 5-methyltetrahydrofolate--homocysteine methyltransferase: SHINM13_09200.

Methionine degradation (module M00035, partly present):
1. L-Methionine => S-Adenosyl-L-methionine. Orthophosphate + Diphosphate + S-Adenosyl-L-methionine <=> ATP + L-Methionine + H2O (R00177, EC 2.5.1.6). Catalysed by S-adenosylmethionine synthetase: metK (SHINM13_09050).
2. S-Adenosyl-L-methionine => S-Adenosyl-L-homocysteine. Reaction R04858. No gene is listed for this step.
3. S-Adenosyl-L-homocysteine => L-Homocysteine. S-Adenosyl-L-homocysteine + H2O <=> Adenosine + L-Homocysteine (R00192, EC 3.13.2.1). Catalysed by adenosylhomocysteinase: ahcY (SHINM13_03070).
4. L-Serine + L-Homocysteine => L-Cystathionine. L-Serine + L-Homocysteine <=> L-Cystathionine + H2O (R01290, EC 4.2.1.22). Catalysed by cystathionine beta-synthase: SHINM13_14170.

Further reactions:
* L-Serine <=> O-Acetyl-L-serine. L-Serine + Acetyl-CoA <=> O-Acetyl-L-serine + CoA (R00586, EC 2.3.1.30). Catalysed by serine O-acetyltransferase: SHINM13_19880.
* L-Methionine => Methanethiol. L-Methionine + H2O <=> Methanethiol + Ammonia + 2-Oxobutanoate (R00654, EC 4.4.1.11). Catalysed by methionine-gamma-lyase: SHINM13_15210.
* 2-Oxobutanoate <=> (S)-2-Aminobutanoate. (S)-2-Aminobutanoate + 2-Oxoglutarate <=> 2-Oxobutanoate + L-Glutamate (R10991, EC 2.6.1.42). Catalysed by branched-chain amino acid aminotransferase: SHINM13_11710, SHINM13_13300.
* O-Succinyl-L-homoserine => L-Homocysteine. O-Succinyl-L-homoserine + Hydrogen sulfide <=> L-Homocysteine + Succinate (R01288, EC 2.5.1.-). Catalysed by O-succinylhomoserine sulfhydrylase: metZ (SHINM13_09090).
* 3-Sulfino-L-alanine => 3-Sulfinylpyruvate. 3-Sulfino-L-alanine + 2-Oxoglutarate <=> 3-Sulfinylpyruvate + L-Glutamate (R02619, EC 2.6.1.1). Catalysed by aspartate aminotransferase: aspC1 (SHINM13_01680), aspC2 (SHINM13_20510).
* Mercaptopyruvate => Pyruvate. Mercaptopyruvate + Thioredoxin <=> Hydrogen sulfide + Pyruvate + Thioredoxin disulfide (R03105, EC 2.8.1.2). Catalysed by thiosulfate/3-mercaptopyruvate sulfurtransferase: sseA (SHINM13_13620).
* L-Cysteine <=> Mercaptopyruvate. L-Cysteine + 2-Oxoglutarate <=> Mercaptopyruvate + Glutamate (R00896, EC 2.6.1.1). Catalysed by aspartate aminotransferase: aspC1, aspC2.
* L-Cysteate <=> 3-Sulfopyruvate. L-Cysteate + 2-Oxoglutarate <=> 3-Sulfopyruvate + L-Glutamate (R02433, EC 2.6.1.1). Catalysed by aspartate aminotransferase: aspC1, aspC2.
* L-Serine => Dehydroalanine. L-Serine <=> Dehydroalanine + H2O (R00590, EC 4.3.1.17). Catalysed by L-serine dehydratase: sdaA (SHINM13_15390).
* O-Phospho-L-serine <=> 3-Phosphonooxypyruvate. O-Phospho-L-serine + 2-Oxoglutarate <=> 3-Phosphonooxypyruvate + L-Glutamate (R04173, EC 2.6.1.52). Catalysed by phosphoserine aminotransferase: serC (SHINM13_12440).
* 3-Phosphonooxypyruvate <=> 3-Phospho-D-glycerate. 3-Phospho-D-glycerate + NAD+ <=> 3-Phosphonooxypyruvate + NADH + H+ (R01513, EC 1.1.1.95). Catalysed by D-3-phosphoglycerate dehydrogenase / 2-oxoglutarate reductase: SHINM13_04390, serA (SHINM13_12430).
* O-Acetyl-L-serine => S-Sulfo-L-cysteine. O-Acetyl-L-serine + Thiosulfate <=> S-Sulfo-L-cysteine + Acetate (R03132, EC 2.5.1.144). Catalysed by S-sulfo-L-cysteine synthase (O-acetyl-L-serine-dependent): SHINM13_19890.
* L-Methionine S-oxide => L-Methionine. L-Methionine + Thioredoxin disulfide + H2O <=> L-Methionine S-oxide + Thioredoxin (R02025, EC 1.8.4.14). Catalysed by L-methionine (R)-S-oxide reductase: SHINM13_01020.
* (2R)-3-Sulfolactate <=> 3-Sulfopyruvate. (2R)-3-Sulfolactate + NAD+ <=> 3-Sulfopyruvate + NADH + H+ (R07136, EC 1.1.1.37). Catalysed by malate dehydrogenase: mdh (SHINM13_20570).
